Organism: Utricularia gibba
Source: PlantRegMap
Method: promoter scan with the factor's binding motif, no further support

Genes with the motif in their promoter (579):
ctg11436.g26734, ctg24523.g27564, ctg26104.g27635, ctg40064.g28083, Scf00001.g142, Scf00001.g184, Scf00001.g271, Scf00001.g272, Scf00001.g282, Scf00001.g283, Scf00001.g367, Scf00001.g49, Scf00001.g61, Scf00002.g412, Scf00002.g446, Scf00002.g482, Scf00002.g499, Scf00002.g517, Scf00002.g573, Scf00003.g649, Scf00003.g688, Scf00004.g809, Scf00004.g810, Scf00004.g818, Scf00004.g828,
Scf00004.g874, Scf00004.g907, Scf00004.g908, Scf00004.g912, Scf00005.g1003, Scf00005.g1019, Scf00006.g1143, Scf00007.g1209, Scf00007.g1222, Scf00007.g1327, Scf00007.g1328, Scf00008.g1373, Scf00008.g1414, Scf00008.g1468, Scf00008.g1472, Scf00009.g1536, Scf00009.g1583, Scf00010.g1603, Scf00010.g1642, Scf00010.g1685, Scf00011.g1770, Scf00011.g1782, Scf00012.g1838, Scf00013.g1983, Scf00013.g1990,
Scf00013.g1996, Scf00013.g2060, Scf00014.g2122, Scf00014.g2126, Scf00014.g2148, Scf00014.g2149, Scf00015.g2211, Scf00016.g2300, Scf00018.g2627, Scf00018.g2628, Scf00019.g2683, Scf00019.g2747, Scf00020.g2789, Scf00020.g2833, Scf00020.g2834, Scf00020.g2848, Scf00021.g2881, Scf00021.g2894, Scf00021.g2899, Scf00021.g2962, Scf00022.g2998, Scf00022.g3001, Scf00022.g3002, Scf00022.g3029, Scf00022.g3035,
Scf00022.g3070, Scf00023.g3105, Scf00023.g3106, Scf00023.g3139, Scf00023.g3140, Scf00024.g3207, Scf00024.g3208, Scf00025.g3301, Scf00025.g3302, Scf00025.g3336, Scf00026.g3348, Scf00026.g3415, Scf00026.g3416, Scf00026.g3420, Scf00027.g3461, Scf00027.g3476, Scf00027.g3513, Scf00028.g3534, Scf00028.g3546, Scf00028.g3559, Scf00029.g3645, Scf00029.g3646, Scf00029.g3655, Scf00029.g3656, Scf00029.g3684,
Scf00029.g3713, Scf00030.g3752, Scf00031.g3886, Scf00031.g3895, Scf00031.g3904, Scf00032.g3993, Scf00032.g3994, Scf00033.g4032, Scf00034.g4150, Scf00034.g4169, Scf00034.g4170, Scf00034.g4190, Scf00034.g4191, Scf00036.g4293, Scf00036.g4348, Scf00036.g4371, Scf00038.g4528, Scf00039.g4585, Scf00039.g4613, Scf00039.g4618, Scf00039.g4619, Scf00040.g4656, Scf00040.g4702, Scf00041.g4716, Scf00041.g4779,
Scf00041.g4795, Scf00042.g4803, Scf00042.g4820, Scf00042.g4840, Scf00043.g4896, Scf00043.g4932, Scf00043.g4933, Scf00043.g4942, Scf00043.g4947, Scf00044.g4970, Scf00044.g4971, Scf00045.g5045, Scf00045.g5108, Scf00045.g5109, Scf00045.g5113, Scf00046.g5173, Scf00046.g5174, Scf00046.g5193, Scf00046.g5200, Scf00047.g5246, Scf00047.g5247, Scf00047.g5262, Scf00047.g5267, Scf00048.g5311, Scf00048.g5336,
Scf00051.g5530, Scf00052.g5587, Scf00052.g5625, Scf00053.g5664, Scf00053.g5691, Scf00054.g5750, Scf00055.g5798, Scf00055.g5832, Scf00056.g5926, Scf00057.g5983, Scf00058.g6011, Scf00059.g6091, Scf00060.g6157, Scf00060.g6158, Scf00060.g6187, Scf00061.g6249, Scf00061.g6250, Scf00061.g6251, Scf00061.g6252, Scf00061.g6280, Scf00061.g6281, Scf00061.g6282, Scf00063.g6376, Scf00063.g6413, Scf00066.g6562,
Scf00066.g6573, Scf00066.g6588, Scf00067.g6604, Scf00068.g6656, Scf00068.g6663, Scf00068.g6709, Scf00069.g6754, Scf00069.g6761, Scf00070.g6791, Scf00073.g6927, Scf00073.g6944, Scf00073.g6952, Scf00076.g7112, Scf00076.g7119, Scf00076.g7120, Scf00077.g7169, Scf00078.g7252, Scf00078.g7260, Scf00080.g7346, Scf00081.g7420, Scf00082.g7507, Scf00083.g7529, Scf00083.g7530, Scf00083.g7536, Scf00083.g7537,
Scf00086.g7723, Scf00086.g7728, Scf00087.g7743, Scf00087.g7764, Scf00088.g7819, Scf00089.g7844, Scf00089.g7845, Scf00089.g7875, Scf00089.g7876, Scf00089.g7881, Scf00089.g7891, Scf00092.g7999, Scf00092.g8004, Scf00092.g8012, Scf00092.g8025, Scf00092.g8037, Scf00093.g8059, Scf00093.g8094, Scf00093.g8095, Scf00093.g8119, Scf00093.g8121, Scf00094.g8132, Scf00094.g8154, Scf00094.g8155, Scf00097.g8299,
Scf00097.g8317, Scf00098.g8382, Scf00100.g8430, Scf00100.g8431, Scf00107.g8795, Scf00107.g8800, Scf00107.g8830, Scf00111.g8986, Scf00112.g9032, Scf00112.g9057, Scf00112.g9070, Scf00115.g9190, Scf00115.g9221, Scf00115.g9222, Scf00116.g9278, Scf00116.g9279, Scf00117.g9296, Scf00118.g9379, Scf00120.g9462, Scf00121.g9489, Scf00122.g9539, Scf00123.g9578, Scf00123.g9602, Scf00125.g9699, Scf00126.g9746,
Scf00126.g9747, Scf00127.g9771, Scf00127.g9778, Scf00127.g9782, Scf00127.g9790, Scf00127.g9799, Scf00132.g9966, Scf00133.g10007, Scf00133.g10017, Scf00133.g10025, Scf00133.g10033, Scf00134.g10090, Scf00137.g10159, Scf00137.g10165, Scf00139.g10227, Scf00143.g10385, Scf00144.g10403, Scf00146.g10487, Scf00148.g10538, Scf00148.g10539, Scf00148.g10549, Scf00148.g10550, Scf00148.g10580, Scf00148.g10581, Scf00149.g10588,
Scf00151.g10677, Scf00151.g10680, Scf00153.g10763, Scf00156.g10854, Scf00156.g10872, Scf00157.g10919, Scf00158.g10957, Scf00159.g11000, Scf00160.g11031, Scf00160.g11050, Scf00161.g11089, Scf00161.g11090, Scf00163.g11171, Scf00163.g11174, Scf00167.g11300, Scf00173.g11479, Scf00174.g11516, Scf00178.g11624, Scf00178.g11625, Scf00179.g11663, Scf00180.g11680, Scf00184.g11782, Scf00184.g11792, Scf00187.g11874, Scf00187.g11875,
Scf00187.g11913, Scf00188.g11924, Scf00190.g12000, Scf00190.g12001, Scf00191.g12030, Scf00192.g12051, Scf00194.g12121, Scf00195.g12152, Scf00199.g12324, Scf00202.g12386, Scf00203.g12422, Scf00208.g12616, Scf00212.g12731, Scf00213.g12767, Scf00215.g12819, Scf00215.g12846, Scf00215.g12847, Scf00216.g12868, Scf00218.g12956, Scf00219.g12959, Scf00224.g13091, Scf00225.g13114, Scf00226.g13149, Scf00226.g13157, Scf00229.g13246,
Scf00229.g13254, Scf00231.g13309, Scf00233.g13357, Scf00236.g13444, Scf00236.g13445, Scf00236.g13447, Scf00238.g13509, Scf00241.g13577, Scf00241.g13578, Scf00244.g13641, Scf00254.g13882, Scf00258.g13977, Scf00259.g13995, Scf00267.g14211, Scf00268.g14222, Scf00268.g14223, Scf00271.g14302, Scf00271.g14303, Scf00272.g14321, Scf00273.g14346, Scf00274.g14370, Scf00274.g14381, Scf00276.g14410, Scf00276.g14416, Scf00276.g14433,
Scf00280.g14524, Scf00280.g14529, Scf00281.g14555, Scf00282.g14576, Scf00282.g14586, Scf00282.g14598, Scf00284.g14639, Scf00285.g14657, Scf00286.g14673, Scf00286.g14692, Scf00293.g14826, Scf00293.g14827, Scf00294.g14844, Scf00295.g14900, Scf00296.g14925, Scf00296.g14929, Scf00297.g14960, Scf00305.g15119, Scf00305.g15120, Scf00314.g15282, Scf00318.g15362, Scf00318.g15365, Scf00321.g15421, Scf00329.g15595, Scf00329.g15598,
Scf00329.g15600, Scf00329.g15601, Scf00331.g15646, Scf00332.g15663, Scf00336.g15742, Scf00337.g15771, Scf00338.g15777, Scf00340.g15811, Scf00343.g15877, Scf00345.g15920, Scf00349.g16001, Scf00349.g16005, Scf00351.g16052, Scf00351.g16066, Scf00351.g16071, Scf00353.g16104, Scf00354.g16122, Scf00358.g16204, Scf00360.g16246, Scf00360.g16254, Scf00360.g16255, Scf00371.g16458, Scf00375.g16512, Scf00375.g16522, Scf00375.g16523,
Scf00377.g16569, Scf00377.g16575, Scf00380.g16627, Scf00382.g16677, Scf00385.g16722, Scf00386.g16742, Scf00387.g16764, Scf00387.g16765, Scf00389.g16782, Scf00390.g16823, Scf00390.g16825, Scf00392.g16843, Scf00392.g16851, Scf00393.g16868, Scf00393.g16869, Scf00393.g16877, Scf00396.g16927, Scf00397.g16944, Scf00400.g17014, Scf00401.g17036, Scf00408.g17166, Scf00410.g17183, Scf00411.g17207, Scf00414.g17243, Scf00417.g17312,
Scf00417.g17313, Scf00427.g17483, Scf00429.g17521, Scf00438.g17669, Scf00442.g17746, Scf00444.g17778, Scf00452.g17913, Scf00452.g17917, Scf00453.g17922, Scf00453.g17933, Scf00455.g17964, Scf00455.g17967, Scf00457.g18010, Scf00475.g18275, Scf00477.g18296, Scf00485.g18435, Scf00487.g18487, Scf00487.g18488, Scf00496.g18628, Scf00499.g18664, Scf00504.g18731, Scf00506.g18763, Scf00508.g18776, Scf00516.g18911, Scf00520.g18972,
Scf00524.g19016, Scf00532.g19094, Scf00532.g19105, Scf00536.g19148, Scf00545.g19286, Scf00552.g19361, Scf00567.g19550, Scf00568.g19557, Scf00568.g19558, Scf00570.g19585, Scf00571.g19612, Scf00603.g19981, Scf00603.g19985, Scf00603.g19993, Scf00603.g19994, Scf00606.g20023, Scf00612.g20080, Scf00616.g20110, Scf00626.g20210, Scf00642.g20383, Scf00647.g20429, Scf00652.g20481, Scf00658.g20554, Scf00660.g20557, Scf00660.g20558,
Scf00661.g20576, Scf00661.g20577, Scf00661.g20578, Scf00665.g20619, Scf00687.g20794, Scf00687.g20801, Scf00688.g20816, Scf00690.g20844, Scf00691.g20858, Scf00691.g20859, Scf00696.g20893, Scf00696.g20904, Scf00698.g20917, Scf00701.g20951, Scf00706.g21002, Scf00726.g21187, Scf00726.g21189, Scf00728.g21205, Scf00728.g21206, Scf00732.g21250, Scf00744.g21358, Scf00745.g21374, Scf00764.g21539, Scf00765.g21549, Scf00766.g21560,
Scf00773.g21634, Scf00779.g21678, Scf00780.g21679, Scf00780.g21680, Scf00782.g21713, Scf00800.g21861, Scf00800.g21870, Scf00818.g22006, Scf00841.g22162, Scf00851.g22252, Scf00853.g22275, Scf00872.g22398, Scf00883.g22474, Scf00890.g22521, Scf00910.g22657, Scf00911.g22665, Scf00911.g22669, Scf00914.g22685, Scf00917.g22711, Scf00933.g22798, Scf00938.g22832, Scf00938.g22833, Scf00945.g22868, Scf00948.g22888, Scf01003.g23211,
Scf01018.g23279, Scf01018.g23284, Scf01019.g23293, Scf01024.g23318, Scf01034.g23377, Scf01042.g23423, Scf01049.g23460, Scf01056.g23493, Scf01061.g23525, Scf01062.g23532, Scf01085.g23651, Scf01098.g23707, Scf01102.g23726, Scf01120.g23808, Scf01124.g23820, Scf01124.g23821, Scf01127.g23835, Scf01127.g23836, Scf01128.g23845, Scf01170.g24028, Scf01177.g24054, Scf01177.g24056, Scf01179.g24064, Scf01194.g24117, Scf01206.g24163,
Scf01214.g24191, Scf01230.g24241, Scf01242.g24282, Scf01273.g24370, Scf01274.g24372, Scf01282.g24401, Scf01305.g24458, Scf01360.g24611, Scf01365.g24632, Scf01403.g24727, Scf01475.g24894, Scf01546.g25030, Scf01585.g25093, Scf01585.g25094, Scf01832.g25407, Scf01838.g25412, Scf01984.g25544, Scf02104.g25650, Scf02233.g25728, Scf02237.g25733, Scf02454.g25855, Scf02872.g26048, Scf02928.g26065, Scf03003.g26085, Scf03170.g26142,
Scf03178.g26149, Scf03206.g26160, Scf03485.g26230, Scf04367.g26442

Regulon: Scf00187.g11887 targets
